Target: Fbxw5
Organism: Rattus norvegicus (translated from human by orthology)
Evidence: text mining, prediction, high-throughput screens or automatic expansion of pathway diagrams; not curated as such by hand
Identifier: Q4KLI9
Protein name: F-box/WD repeat-containing protein 5

Text-mined or predicted regulation:
Transcription factors without a cited paper, each regulates transcription of Fbxw5: A0A8I5ZMQ8, Egr1 [ENCODE-proximal, PAZAR, DoRothEA confidence D]; A6JIQ4, Gtf2b, Tfap2a [ENCODE-proximal]; E2f4 [ARACNe-GTEx, PAZAR, DoRothEA confidence D]; Esr1, Ets1, Foxp1, Hnf4a, Tfap2c [PAZAR, DoRothEA confidence D]; Mbd2 [ReMap, DoRothEA confidence D]